Pathway: Valine, leucine and isoleucine biosynthesis - Citrobacter werkmanii
KEGG pathway cwe00290
Organism: Citrobacter werkmanii (Prokaryotes > Bacteria > Enterobacteria > Citrobacter)
Genes are placed on KEGG's reference pathway by orthology. The organism may not use every step.
Class: Metabolism > Amino acid metabolism

[Valine/isoleucine biosynthesis, pyruvate => valine / 2-oxobutanoate => isoleucine (module M00019, complete in this genome)]
1) Pyruvate => (S)-2-Acetolactate. (S)-2-Acetolactate + CO2 <=> 2 Pyruvate (R00226, EC 2.2.1.6). Catalysed by acetolactate synthase I/II/III large subunit: CO701_18020, ilvB (CO701_22280), CO701_21895; acetolactate synthase I/III small subunit: CO701_18015, CO701_22285; acetolactate synthase II small subunit: CO701_21890.
2) (S)-2-Acetolactate <=> 3-Hydroxy-3-methyl-2-oxobutanoic acid (R05071, EC 1.1.1.86). Catalysed by ketol-acid reductoisomerase: CO701_21865.
3) 3-Hydroxy-3-methyl-2-oxobutanoic acid <=> (R)-2,3-Dihydroxy-3-methylbutanoate. (R)-2,3-Dihydroxy-3-methylbutanoate + NADP+ <=> 3-Hydroxy-3-methyl-2-oxobutanoic acid + NADPH + H+ (R04440, EC 1.1.1.86). Catalysed by ketol-acid reductoisomerase: CO701_21865.
Alternative to steps 2-3: (S)-2-Acetolactate => (R)-2,3-Dihydroxy-3-methylbutanoate. (R)-2,3-Dihydroxy-3-methylbutanoate + NADP+ <=> (S)-2-Acetolactate + NADPH + H+ (R04439, EC 1.1.1.86). Catalysed by ketol-acid reductoisomerase: CO701_21865.
4) (R)-2,3-Dihydroxy-3-methylbutanoate => 3-Methyl-2-oxobutanoic acid. (R)-2,3-Dihydroxy-3-methylbutanoate <=> 3-Methyl-2-oxobutanoic acid + H2O (R04441, EC 4.2.1.9). Catalysed by dihydroxy-acid dehydratase: CO701_21880.
5) 3-Methyl-2-oxobutanoic acid => L-Valine. L-Valine + 2-Oxoglutarate <=> 3-Methyl-2-oxobutanoic acid + L-Glutamate (R01214, EC 2.6.1.42). Catalysed by branched-chain amino acid aminotransferase: CO701_21885.
6) New starting compound: 2-Oxobutanoate => (S)-2-Aceto-2-hydroxybutanoate. Pyruvate + 2-Oxobutanoate <=> (S)-2-Aceto-2-hydroxybutanoate + CO2 (R08648, EC 2.2.1.6). Catalysed by acetolactate synthase I/II/III large subunit: CO701_18020, ilvB, CO701_21895; acetolactate synthase I/III small subunit: CO701_18015, CO701_22285; acetolactate synthase II small subunit: CO701_21890.
7) (S)-2-Aceto-2-hydroxybutanoate <=> (R)-3-Hydroxy-3-methyl-2-oxopentanoate (R05069, EC 1.1.1.86). Catalysed by ketol-acid reductoisomerase: CO701_21865.
8) (R)-3-Hydroxy-3-methyl-2-oxopentanoate <=> (R)-2,3-Dihydroxy-3-methylpentanoate. (R)-2,3-Dihydroxy-3-methylpentanoate + NADP+ <=> (R)-3-Hydroxy-3-methyl-2-oxopentanoate + NADPH + H+ (R05068, EC 1.1.1.86). Catalysed by ketol-acid reductoisomerase: CO701_21865.
9) (R)-2,3-Dihydroxy-3-methylpentanoate => (S)-3-Methyl-2-oxopentanoic acid. (R)-2,3-Dihydroxy-3-methylpentanoate <=> (S)-3-Methyl-2-oxopentanoic acid + H2O (R05070, EC 4.2.1.9). Catalysed by dihydroxy-acid dehydratase: CO701_21880.
10) (S)-3-Methyl-2-oxopentanoic acid => L-Isoleucine. L-Isoleucine + 2-Oxoglutarate <=> (S)-3-Methyl-2-oxopentanoic acid + L-Glutamate (R02199, EC 2.6.1.42). Catalysed by branched-chain amino acid aminotransferase: CO701_21885.

[Leucine biosynthesis, 2-oxoisovalerate => 2-oxoisocaproate (module M00432, complete in this genome)]
1) 3-Methyl-2-oxobutanoic acid + Acetyl-CoA => alpha-Isopropylmalate. alpha-Isopropylmalate + CoA <=> Acetyl-CoA + 3-Methyl-2-oxobutanoic acid + H2O (R01213, EC 2.3.3.13). Catalysed by 2-isopropylmalate synthase: CO701_18030.
2) alpha-Isopropylmalate <=> (2R,3S)-3-Isopropylmalate. alpha-Isopropylmalate <=> 2-Isopropylmaleate + H2O (R03968, EC 4.2.1.33). Catalysed by 3-isopropylmalate/(R)-2-methylmalate dehydratase large subunit: leuC (CO701_18040); 3-isopropylmalate/(R)-2-methylmalate dehydratase small subunit: leuD (CO701_18045). Then: (2R,3S)-3-Isopropylmalate <=> 2-Isopropylmaleate + H2O (R04001, EC 4.2.1.33). Catalysed by 3-isopropylmalate/(R)-2-methylmalate dehydratase large subunit: leuC; 3-isopropylmalate/(R)-2-methylmalate dehydratase small subunit: leuD.
3) (2R,3S)-3-Isopropylmalate => 4-Methyl-2-oxopentanoate. (2R,3S)-3-Isopropylmalate + NAD+ <=> (2S)-2-Isopropyl-3-oxosuccinate + NADH + H+ (R04426, EC 1.1.1.85). Catalysed by 3-isopropylmalate dehydrogenase: leuB (CO701_18035). Then: 4-Methyl-2-oxopentanoate + CO2 <=> (2S)-2-Isopropyl-3-oxosuccinate (R01652). Non-enzymatic.

[Isoleucine biosynthesis, pyruvate => 2-oxobutanoate (module M00535, partly present)]
1) Pyruvate => (R)-2-Methylmalate. Reaction R07399. No gene is listed for this step.
2) (R)-2-Methylmalate => 2-Methylmaleate. (R)-2-Methylmalate <=> 2-Methylmaleate + H2O (R03896, EC 4.2.1.35). Catalysed by 3-isopropylmalate/(R)-2-methylmalate dehydratase large subunit: leuC; 3-isopropylmalate/(R)-2-methylmalate dehydratase small subunit: leuD.
3) 2-Methylmaleate => D-erythro-3-Methylmalate. 2-Methylmaleate + H2O <=> D-erythro-3-Methylmalate (R03898, EC 4.2.1.35). Catalysed by 3-isopropylmalate/(R)-2-methylmalate dehydratase large subunit: leuC; 3-isopropylmalate/(R)-2-methylmalate dehydratase small subunit: leuD.
4) D-erythro-3-Methylmalate => 2-Oxobutanoate. 2-Oxobutanoate + CO2 + NADH + H+ <=> D-erythro-3-Methylmalate + NAD+ (R00994, EC 1.1.1.85). Catalysed by 3-isopropylmalate dehydrogenase: leuB.

[Further reactions]
L-Threonine => 2-Oxobutanoate. L-Threonine <=> 2-Oxobutanoate + Ammonia (R00996, EC 4.3.1.19). Catalysed by threonine dehydratase: CO701_00865, ilvA (CO701_21875).
3-Methyl-2-oxobutanoic acid <=> L-Valine. L-Valine + Pyruvate <=> 3-Methyl-2-oxobutanoic acid + L-Alanine (R01215, EC 2.6.1.66). Catalysed by valine--pyruvate aminotransferase: CO701_22950; alanine-synthesizing transaminase: CO701_06465.
L-Leucine <=> 4-Methyl-2-oxopentanoate. L-Leucine + 2-Oxoglutarate <=> 4-Methyl-2-oxopentanoate + L-Glutamate (R01090, EC 2.6.1.42). Catalysed by branched-chain amino acid aminotransferase: CO701_21885.

[Modules complete in this genome]
Valine/isoleucine biosynthesis, pyruvate => valine / 2-oxobutanoate => isoleucine (M00019)
Isoleucine biosynthesis, threonine => 2-oxobutanoate => isoleucine (M00570)
Leucine biosynthesis, 2-oxoisovalerate => 2-oxoisocaproate (M00432)
